CTP biosynthesis via de novo pathway in Varunaivibrio sulfuroxidans

Class: Pyrimidine metabolism. Proteins placed by automatic annotation (unreviewed entries).

Sub-pathway: UDP from UMP (UMPK route)
Step 1 of 1: UMP kinase (EC 2.7.4.22). Genes: pyrH (EDD55_102197, A0A4R3JF92)
  UMP + ATP = UDP + ADP [RHEA:24400]

Sub-pathway: CTP from UDP
Step 2 of 2: CTP synthase (glutamine hydrolyzing) (EC 6.3.4.2). Genes: pyrG (EDD55_102235, A0A4R3JFX4)
  UTP + L-glutamine + ATP + H2O = CTP + L-glutamate + ADP + phosphate + 2 H(+) [RHEA:26426]
  L-glutamine + H2O = L-glutamate + NH4(+) [RHEA:15889]
  UTP + NH4(+) + ATP = CTP + ADP + phosphate + 2 H(+) [RHEA:16597]
